# Cell cycle organisation > cytokinesis > phragmoplast microtubule organization > Kinesin-12-regulating protein kinase (TIO)

Organism: Coffea canephora
Source: MapMan bin assignment (PLAZA 5.0)

Genes assigned to this bin (1):
- Cc02_g00380

Identifier: 13.4.3.2
Parent bin: Cell cycle organisation > cytokinesis > phragmoplast microtubule organization
